One subsystem of EMBL GEMs Rhodoluna lacicola MWH Ta8, a genome-scale metabolic model of Rhodoluna lacicola MWH Ta8: 5 reactions and 4 genes.
The model file names no subsystems; reactions are grouped by the subsystem or pathway that their identifiers have in BiGG, VMH, KEGG or MetaCyc, so a group may be only a fragment of its pathway.

reaction | equation | compartment | EC | gene rule | PMID
Imidazolonepropionase | H2O + 4-Imidazolone-5-propanoate → N-Formimidoyl-L-glutamate | cytosol | 3.5.2, 3.5.2.7 | WP_038501505.1 | -
Formimidoylglutamase | H2O + N-Formimidoyl-L-glutamate → L-Glutamate + Formamide | cytosol | 3.5.3.8 | WP_038501501.1 | -
Phosphoribosyl AMP cyclohydrolase | H+ + H2O + 1-(5-Phosphoribosyl)-AMP → 1-(5-Phosphoribosyl)-5-[(5-phosphoribosylamino)methylideneamino]imidazole-4-carboxamide | cytosol | 3.5.4.19 | WP_038502439.1 | -
L methionine S oxide reductase  trdrd | Reduced thioredoxin + L Methionine S oxide → H2O + L-Methionine + Oxidized thioredoxin | cytosol | 1.8.4.13, 1.8.4.14 | WP_038502206.1 | -
L methionine S oxide reductase  H2O2 | Hydrogen peroxide + L-Methionine → H2O + L Methionine S oxide | cytosol | - | WP_038502206.1 | -

Subsystem: Amino acids and related molecules